Vitamins and Cofactor Biosynthesis in Amycolatopsis japonica MG417 CF17
Subsystem of EMBL GEMs Amycolatopsis japonica MG417 CF17, a genome-scale metabolic model of Amycolatopsis japonica MG417 CF17. It holds 6 reactions and 4 genes.
The model file names no subsystems; reactions are grouped by the subsystem or pathway that their identifiers have in BiGG, VMH, KEGG or MetaCyc, so a group may be only a fragment of its pathway.

1. Acyl Carrier Protein Synthase, EC 3.6.1.-
   CoA + H2O -> 2 H+ + Pantetheine 4'-phosphate + Adenosine 3',5'-bisphosphate  (cytosol)
   Genes: AJAP_RS39170

2. Hydroxymethylpyrimidine kinase (CTP)
   4-Amino-5-hydroxymethyl-2-methylpyrimidine + CTP -> 4-Amino-2-methyl-5-phosphomethylpyrimidine + CDP + H+  (cytosol)
   Genes: thiD

3. Hydroxymethylpyrimidine kinase (UTP)
   4-Amino-5-hydroxymethyl-2-methylpyrimidine + UTP -> 4-Amino-2-methyl-5-phosphomethylpyrimidine + H+ + UDP  (cytosol)
   Genes: thiD

4. Hydroxymethylpyrimidine kinase (GTP)
   4-Amino-5-hydroxymethyl-2-methylpyrimidine + GTP -> 4-Amino-2-methyl-5-phosphomethylpyrimidine + GDP + H+  (cytosol)
   Genes: thiD

5. 2C-methyl-D-erythritol 2,4 cyclodiphosphate dehydratase
   2-C-methyl-D-erythritol 2,4-cyclodiphosphate + H+ + Ferredoxin (reduced form 4:2) -> 1-hydroxy-2-methyl-2-(E)-butenyl 4-diphosphate + H2O + Ferredoxin (oxidized form 4:2)  (cytosol)
   Genes: ispG

6. Phosphopantothenate-cysteine ligase, EC 6.3.2.5
   D-4'-Phosphopantothenate + CTP + L-Cysteine -> N-((R)-4-Phosphopantothenoyl)-L-cysteine + CDP + H+ + Phosphate  (cytosol)
   Genes: coaBC